4-aminobutanoate degradation in Callorhinchus milii

Class: Amino-acid degradation. Proteins placed by automatic annotation (unreviewed entries).

Member: succinate-semialdehyde dehydrogenase (NAD(+)) (EC 1.2.1.24); succinate-semialdehyde dehydrogenase [NAD(P)(+)] (EC 1.2.1.16). Genes: V9KKQ9, ENSCMIG00000008774.1 (A0A4W3HRB7)
  succinate semialdehyde + NAD(+) + H2O = succinate + NADH + 2 H(+) [RHEA:13217]
